Carbohydrate metabolism > oligosaccharide metabolism > raffinose synthase
Secale cereale, MapMan bin assignment (PLAZA 5.0)

Identifier: 3.4.2
Parent bin: Carbohydrate metabolism > oligosaccharide metabolism

Genes assigned to this bin (1):
- GWHGASIY013480
